One subsystem of Cyberlindnera_fabianii (ruokokoski/metabolic-NN), a genome-scale metabolic model of Petasospora fabianii: 4 reactions and 2 genes.
The model file names no subsystems; reactions are grouped by the subsystem or pathway that their identifiers have in BiGG, VMH, KEGG or MetaCyc, so a group may be only a fragment of its pathway.

1. succinate:NAD+ oxidoreductase (1.3.1.6)
   fumarate(2-) + H+ + NADH(2-) -> NAD(1-) + succinate(2-)  (cytosol)
   Genes: A0A1V2LCM7 or A0A061AGL5

2. succinate:NAD+ oxidoreductase (1.3.1.6)
   fumarate(2-) + H+ + NADH(2-) -> NAD(1-) + succinate(2-)  (mitochondrion)

3. succinate:FAD+ oxidoreductase (1.3.1.6)
   fumarate(2-) + FADH2(2-) -> H+ + FAD(3-) + succinate(2-)  (cytosol)
   Genes: A0A1V2LCM7 or A0A061AGL5

4. succinate:FAD+ oxidoreductase (1.3.1.6)
   fumarate(2-) + FADH2(2-) -> H+ + FAD(3-) + succinate(2-)  (mitochondrion)

Genes: A0A1V2LCM7, A0A061AGL5

Subsystem: Carbon fixation pathways in prokaryotes